Biosynthesis of amino acids in Tetrapisispora phaffii
Subsystem of ecModel (Yeast-Species-GEMs, ec_Tetrapisispora_phaffii_GEM), a genome-scale metabolic model of Tetrapisispora phaffii. It holds 202 reactions and 109 genes.

reaction | equation | compartment | EC | gene rule | PMID
r_0028: 2-methylcitrate synthase | H2O + oxaloacetate + propionyl-CoA => 2-methylcitrate + CoA + H+ | mitochondrion | 2.3.3.1 | CIT3 | -
r_0069: 4-hydroxy-L-threonine synthase | 4-(phosphonooxy)-L-threonine + H2O => 4-hydroxy-L-threonine + phosphate | cytoplasm | 4.2.3.1 | THR4 | -
r_0312: cysteine synthase | hydrogen sulfide + O-acetyl-L-serine => acetate + H+ + L-cysteine | cytoplasm | 2.5.1.47, 2.5.1.49 | MET17 | -
r_0311: cystathionine gamma-synthase | L-cysteine + O-acetyl-L-homoserine => acetate + H+ + L-cystathionine | cytoplasm | 2.5.1.48 | STR2 | -
r_0310: cystathionine g-lyase | H2O + L-cystathionine => 2-oxobutanoate + ammonium + L-cysteine | cytoplasm | 4.4.1.1 | CYS3 | -
r_0815: O-succinylhomoserine lyase (L-cysteine) | L-cysteine + O-succinyl-L-homoserine => H+ + L-cystathionine + succinate | cytoplasm | 4.4.1.1 | YLL058W or YML082W or CYS3 | -
r_0815_REV: O-succinylhomoserine lyase (L-cysteine) (reversible) | H+ + L-cystathionine + succinate => L-cysteine + O-succinyl-L-homoserine | cytoplasm | 4.4.1.1 | YLL058W or YML082W or CYS3 | -
r_0543: homocitrate synthase | 2-oxoglutarate + acetyl-CoA + H2O => CoA + H+ + homocitrate | nucleus | 2.3.3.14 | LYS21 or LYS20 | -
r_0661: isocitrate dehydrogenase (NADP+), peroxisomal | isocitrate + NADP(+) => 2-oxoglutarate + CO2 + NADPH | peroxisome | 1.1.1.42 | IDP3 | -
r_0218No1: aspartate transaminase (No1) | 2-oxoglutarate [peroxisome] + L-aspartate [peroxisome] + 8.6266e-07 prot_G8BW38 [cytoplasm] => L-glutamate [peroxisome] + oxaloacetate [peroxisome] | several | - | AAT2 | -
r_1065No1: tyrosine transaminase (No1) | 3-(4-hydroxyphenyl)pyruvate [peroxisome] + L-glutamate [peroxisome] + 1.9841e-05 prot_G8BW38 [cytoplasm] => 2-oxoglutarate [peroxisome] + L-tyrosine [peroxisome] | several | - | AAT2 | -
r_0683No1: L-erythro-4-hydroxyglutamate:2-oxoglutarate aminotransferase (No1) | 2-oxoglutarate [peroxisome] + erythro-4-hydroxy-L-glutamic acid [peroxisome] + 8.6266e-07 prot_G8BW38 [cytoplasm] => 4-hydroxy-2-oxoglutarate [peroxisome] + L-glutamate [peroxisome] | several | - | AAT2 | -
r_0218_REVNo1: aspartate transaminase (reversible) (No1) | L-glutamate [peroxisome] + oxaloacetate [peroxisome] + 4.8393e-07 prot_G8BW38 [cytoplasm] => 2-oxoglutarate [peroxisome] + L-aspartate [peroxisome] | several | - | AAT2 | -
r_0301: citrate synthase, peroxisomal | acetyl-CoA + H2O + oxaloacetate => citrate + CoA + H+ | peroxisome | 2.3.3.16 | CIT2 | -
r_0675: L-allo-threonine aldolase | L-allothreonine => acetaldehyde + L-glycine | cytoplasm | 4.1.2.48 | GLY1 | -
r_0502_REV: glycine hydroxymethyltransferase (reversible) | 5,10-methylenetetrahydrofolate + H2O + L-glycine => L-serine + THF | cytoplasm | 2.1.2.1 | SHM2 | -
r_0502: glycine hydroxymethyltransferase | L-serine + THF => 5,10-methylenetetrahydrofolate + H2O + L-glycine | cytoplasm | 2.1.2.1 | SHM2 | -
r_0689: L-serine deaminase | L-serine => ammonium + pyruvate | cytoplasm | 4.3.1.17, 4.3.1.19 | CHA1 | -
r_0958No1: pyruvate carboxylase (No1) | ATP + bicarbonate + pyruvate + 4.6296e-06 prot_G8BPK7 => ADP + H+ + oxaloacetate + phosphate | cytoplasm | - | PYC2 | -
arm_r_0216_REV: aspartate transaminase (reversible) (arm) | L-glutamate + oxaloacetate => pmet_r_0216_REV | cytoplasm | - | AAT2 or AAT1 | -
r_0216_REVNo1: aspartate transaminase (reversible) (No1) | 4.8393e-07 prot_G8BW38 + pmet_r_0216_REV => 2-oxoglutarate + L-aspartate | cytoplasm | - | AAT2 | -
r_0472: glutamate synthase (NADH2) | 2-oxoglutarate + H+ + L-glutamine + NADH => 2 L-glutamate + NAD | cytoplasm | 1.4.1.14 | GLT1 | -
r_0018: 2-aminoadipate transaminase | 2-oxoadipic acid + L-glutamate => 2-oxoglutarate + L-2-aminoadipate | cytoplasm | 2.6.1.39, 2.6.1.57, 2.6.1.7 | YER152C or ARO8 or BNA3 | -
r_0663: isoleucine transaminase | 2-oxoglutarate + L-isoleucine => (S)-3-methyl-2-oxopentanoate + L-glutamate | cytoplasm | 2.6.1.42 | BAT2 | -
r_0663_REV: isoleucine transaminase (reversible) | (S)-3-methyl-2-oxopentanoate + L-glutamate => 2-oxoglutarate + L-isoleucine | cytoplasm | 2.6.1.42 | BAT2 | -
r_0699: leucine transaminase | 2-oxoglutarate + L-leucine => 4-methyl-2-oxopentanoate + L-glutamate | cytoplasm | 2.6.1.42 | BAT2 | -
r_0699_REV: leucine transaminase (reversible) | 4-methyl-2-oxopentanoate + L-glutamate => 2-oxoglutarate + L-leucine | cytoplasm | 2.6.1.42 | BAT2 | -
r_0851: phenylalanine transaminase | 2-oxoglutarate + L-phenylalanine => keto-phenylpyruvate + L-glutamate | cytoplasm | 2.6.1.39, 2.6.1.57 | ARO8 | -
r_0851_REV: phenylalanine transaminase (reversible) | keto-phenylpyruvate + L-glutamate => 2-oxoglutarate + L-phenylalanine | cytoplasm | 2.6.1.39, 2.6.1.57 | ARO8 | -
r_1056: tryptophan transaminase | 2-oxoglutarate + L-tryptophan => indole-3-pyruvate + L-glutamate | cytoplasm | 2.6.1.39, 2.6.1.57 | ARO8 | -
r_0468: glutamate 5-kinase | ATP + L-glutamate => ADP + L-gamma-glutamyl phosphate | cytoplasm | 2.7.2.11 | PRO1 | -
r_0473: glutamate-5-semialdehyde dehydrogenase | H+ + L-gamma-glutamyl phosphate + NADPH => L-glutamic 5-semialdehyde + NADP(+) + phosphate | cytoplasm | 1.2.1.41 | PRO2 | -
r_0659: isocitrate dehydrogenase (NADP) | isocitrate + NADP(+) => 2-oxoglutarate + CO2 + NADPH | cytoplasm | 1.1.1.42 | IDP2 | -
r_1087: valine transaminase | 2-oxoglutarate + L-valine => 3-methyl-2-oxobutanoate + L-glutamate | cytoplasm | 2.6.1.42 | BAT2 | -
r_0024: 2-isopropylmalate synthase | 3-methyl-2-oxobutanoate + acetyl-CoA + H2O => 2-isopropylmalate + CoA + H+ | cytoplasm | 2.3.3.13 | LEU4 or LEU9 | -
r_0023_REVNo1: 2-isopropylmalate hydratase (reversible) (No1) | 2-isopropylmalate + 2.9965e-05 prot_G8BZG6 => 2-isopropylmaleic acid + H2O | cytoplasm | - | LEU1 | -
r_0023No1: 2-isopropylmalate hydratase (No1) | 2-isopropylmaleic acid + H2O + 2.9965e-05 prot_G8BZG6 => 2-isopropylmalate | cytoplasm | - | LEU1 | -
r_0060_REVNo1: 3-isopropylmalate dehydratase (reversible) (No1) | 2-isopropylmaleic acid + H2O + 2.9965e-05 prot_G8BZG6 => (2R,3S)-3-isopropylmalate | cytoplasm | - | LEU1 | -
r_0060No1: 3-isopropylmalate dehydratase (No1) | (2R,3S)-3-isopropylmalate + 2.9965e-05 prot_G8BZG6 => 2-isopropylmaleic acid + H2O | cytoplasm | - | LEU1 | -
r_0061No1: 3-isopropylmalate dehydrogenase (No1) | (2R,3S)-3-isopropylmalate + NAD + 3.0694e-05 prot_G8BPW4 => (2S)-2-isopropyl-3-oxosuccinate + H+ + NADH | cytoplasm | - | LEU2 | -
r_0029: 2-oxo-4-methyl-3-carboxypentanoate decarboxylation | (2S)-2-isopropyl-3-oxosuccinate + H+ => 4-methyl-2-oxopentanoate + CO2 | cytoplasm | 2.6.1.42 | BAT2 | -
r_1087_REV: valine transaminase (reversible) | 3-methyl-2-oxobutanoate + L-glutamate => 2-oxoglutarate + L-valine | cytoplasm | 2.6.1.42 | BAT2 | -
r_0018_REV: 2-aminoadipate transaminase (reversible) | 2-oxoglutarate + L-2-aminoadipate => 2-oxoadipic acid + L-glutamate | cytoplasm | 2.6.1.39, 2.6.1.57, 2.6.1.7 | YER152C or ARO8 or BNA3 | -
r_0538: histidinol-phosphate transaminase | 3-(imidazol-4-yl)-2-oxopropyl dihydrogen phosphate + L-glutamate => 2-oxoglutarate + L-histidinol phosphate | cytoplasm | 2.6.1.9 | HIS5 | -
r_0659_REV: isocitrate dehydrogenase (NADP) (reversible) | 2-oxoglutarate + CO2 + NADPH => isocitrate + NADP(+) | cytoplasm | 1.1.1.42 | IDP2 | -
r_2305_REV: cis-aconitate(3-) to isocitrate (reversible) | isocitrate => cis-aconitate + H2O | cytoplasm | 4.2.1.3 | ACO1 | -
r_2305: cis-aconitate(3-) to isocitrate | cis-aconitate + H2O => isocitrate | cytoplasm | 4.2.1.3 | ACO1 | -
r_0303_REV: citrate to cis-aconitate(3-), cytoplasmic (reversible) | cis-aconitate + H2O => citrate | cytoplasm | 4.2.1.3 | ACO1 | -
r_0303: citrate to cis-aconitate(3-), cytoplasmic | citrate => cis-aconitate + H2O | cytoplasm | 4.2.1.3 | ACO1 | -
r_1063_REV: tyrosine transaminase (reversible) | 2-oxoglutarate + L-tyrosine => 3-(4-hydroxyphenyl)pyruvate + L-glutamate | cytoplasm | 2.6.1.39, 2.6.1.57 | ARO8 | -
r_1063: tyrosine transaminase | 3-(4-hydroxyphenyl)pyruvate + L-glutamate => 2-oxoglutarate + L-tyrosine | cytoplasm | 2.6.1.39, 2.6.1.57 | ARO8 | -
arm_r_0216: aspartate transaminase (arm) | 2-oxoglutarate + L-aspartate => pmet_r_0216 | cytoplasm | - | AAT2 or AAT1 | -
r_0216No1: aspartate transaminase (No1) | pmet_r_0216 + 8.6266e-07 prot_G8BW38 => L-glutamate + oxaloacetate | cytoplasm | - | AAT2 | -
r_0989: saccharopine dehydrogenase (NADP, L-glutamate forming) | H+ + L-allysine + L-glutamate + NADPH => H2O + L-saccharopine + NADP(+) | cytoplasm | 1.5.1.10 | LYS9 | -
r_0988No1: saccharopine dehydrogenase (NAD, L-lysine forming) (No1) | H2O + L-saccharopine + NAD + 1.4775e-05 prot_G8C1D9 => 2-oxoglutarate + H+ + L-lysine + NADH | cytoplasm | - | LYS1 | -
r_0681No1: L-erythro-4-hydroxyglutamate:2-oxoglutarate aminotransferase (No1) | 2-oxoglutarate + erythro-4-hydroxy-L-glutamic acid + 8.6266e-07 prot_G8BW38 => 4-hydroxy-2-oxoglutarate + L-glutamate | cytoplasm | - | AAT2 | -
r_0476No1: glutamine synthetase (No1) | ammonium + ATP + L-glutamate + 3.9124e-05 prot_G8BP87 => ADP + H+ + L-glutamine + phosphate | cytoplasm | - | GLN1 | -
r_0203: anthranilate synthase | chorismate + L-glutamine => anthranilate + H+ + L-glutamate + pyruvate | cytoplasm | 4.1.3.27 | TRP2 and TRP3 | -
r_0202: anthranilate phosphoribosyltransferase | anthranilate + PRPP => diphosphate + N-(5-phospho-beta-D-ribosyl)anthranilate | cytoplasm | 2.4.2.18 | TRP4 | -
r_0913: phosphoribosylanthranilate isomerase | N-(5-phospho-beta-D-ribosyl)anthranilate => 1-(2-carboxyphenylamino)-1-deoxy-D-ribulose 5-phosphate | cytoplasm | 5.3.1.24 | TRP1 | -
r_0566: indole-3-glycerol-phosphate synthase | 1-(2-carboxyphenylamino)-1-deoxy-D-ribulose 5-phosphate + H+ => 1-C-(indol-3-yl)glycerol 3-phosphate + CO2 + H2O | cytoplasm | 4.1.1.48, 4.1.3.27 | TRP3 | -
r_1055No1: tryptophan synthase (indoleglycerol phosphate) (No1) | 1-C-(indol-3-yl)glycerol 3-phosphate + L-serine + 0.012456 prot_G8BZH6 => glyceraldehyde 3-phosphate + H2O + L-tryptophan | cytoplasm | - | TRP5 | -
r_0486No1: glyceraldehyde-3-phosphate dehydrogenase (No1) | glyceraldehyde 3-phosphate + NAD + phosphate + 9.5785e-06 prot_G8BNR9 => 1,3-bisphospho-D-glycerate + H+ + NADH | cytoplasm | - | - | -
r_0356No1: diphosphoglyceromutase (No1) | 1,3-bisphospho-D-glycerate + 5.2411e-07 prot_G8BTV2 => 2,3-bisphospho-D-glyceric acid + H+ | cytoplasm | - | GPM1 | -
r_0356_REVNo1: diphosphoglyceromutase (reversible) (No1) | 2,3-bisphospho-D-glyceric acid + H+ + 5.2411e-07 prot_G8BTV2 => 1,3-bisphospho-D-glycerate | cytoplasm | - | GPM1 | -
r_0892No1: phosphoglycerate kinase (No1) | 1,3-bisphospho-D-glycerate + ADP + 2.8842e-07 prot_G8C1P0 => 3-phosphonato-D-glycerate(3-) + ATP | cytoplasm | - | PGK1 | -
r_0891No1: phosphoglycerate dehydrogenase (No1) | 3-phosphonato-D-glycerate(3-) + NAD + 2.3304e-08 prot_G8BYI5 => 3-phospho-hydroxypyruvate + H+ + NADH | cytoplasm | - | SER33 | -
r_0918No1: phosphoserine transaminase (No1) | 3-phospho-hydroxypyruvate + L-glutamate + 1.225e-05 prot_G8BUG6 => 2-oxoglutarate + 3-phospho-serine | cytoplasm | - | SER1 | -
r_0917: phosphoserine phosphatase (L-serine) | 3-phospho-serine + H2O => L-serine + phosphate | cytoplasm | 3.1.3.3 | SER2 | -
r_0309No1: cystathionine beta-synthase (No1) | L-homocysteine + L-serine + 1.292e-05 prot_G8BZI8 => H2O + L-cystathionine | cytoplasm | - | CYS4 | -
arm_r_0893: phosphoglycerate mutase (arm) | 3-phosphonato-D-glycerate(3-) => pmet_r_0893 | cytoplasm | - | YOR283W or GPM1 | -
r_0893No1: phosphoglycerate mutase (No1) | pmet_r_0893 + 5.2411e-07 prot_G8BVN9 => 2-phospho-D-glyceric acid | cytoplasm | - | YOR283W | -
r_0366: enolase | 2-phospho-D-glyceric acid => H2O + phosphoenolpyruvate | cytoplasm | 4.2.1.11 | ERR2 or ENO1 or ENO2 or ERR3 or ERR1 | -
r_0366_REV: enolase (reversible) | H2O + phosphoenolpyruvate => 2-phospho-D-glyceric acid | cytoplasm | 4.2.1.11 | ERR2 or ENO1 or ENO2 or ERR3 or ERR1 | -
arm_r_0893_REV: phosphoglycerate mutase (reversible) (arm) | 2-phospho-D-glyceric acid => pmet_r_0893_REV | cytoplasm | - | YOR283W or GPM1 | -
r_0893_REVNo1: phosphoglycerate mutase (reversible) (No1) | 5.2411e-07 prot_G8BVN9 + pmet_r_0893_REV => 3-phosphonato-D-glycerate(3-) | cytoplasm | - | YOR283W | -
r_0892_REVNo1: phosphoglycerate kinase (reversible) (No1) | 3-phosphonato-D-glycerate(3-) + ATP + 7.8468e-07 prot_G8C1P0 => 1,3-bisphospho-D-glycerate + ADP | cytoplasm | - | PGK1 | -
r_0486_REVNo1: glyceraldehyde-3-phosphate dehydrogenase (reversible) (No1) | 1,3-bisphospho-D-glycerate + H+ + NADH + 3.7742e-06 prot_G8BNR9 => glyceraldehyde 3-phosphate + NAD + phosphate | cytoplasm | - | - | -
r_1048No1: transaldolase (No1) | glyceraldehyde 3-phosphate + sedoheptulose 7-phosphate + 1.213e-05 prot_G8BYE7 => D-erythrose 4-phosphate + D-fructose 6-phosphate | cytoplasm | - | TAL1 | -
arm_r_0042: 3-deoxy-D-arabino-heptulosonate 7-phosphate synthetase (arm) | D-erythrose 4-phosphate + H2O + phosphoenolpyruvate => pmet_r_0042 | cytoplasm | - | ARO4 or ARO3 | -
r_0042No1: 3-deoxy-D-arabino-heptulosonate 7-phosphate synthetase (No1) | 2.3742e-05 prot_G8BPJ8 + pmet_r_0042 => 7-phospho-2-dehydro-3-deoxy-D-arabino-heptonic acid + phosphate | cytoplasm | - | ARO4 | -
r_0040No1: 3-dehydroquinate synthase (No1) | 7-phospho-2-dehydro-3-deoxy-D-arabino-heptonic acid + 2.2222e-06 prot_G8BR86 => 3-dehydroquinate + phosphate | cytoplasm | - | ARO1 | -
r_0039No1: 3-dehydroquinate dehydratase (No1) | 3-dehydroquinate + 2.2222e-06 prot_G8BR86 => 3-dehydroshikimate + H2O | cytoplasm | - | ARO1 | -
r_0996No1: shikimate dehydrogenase (No1) | 3-dehydroshikimate + H+ + NADPH + 2.898e-06 prot_G8BR86 => NADP(+) + shikimate | cytoplasm | - | ARO1 | -
r_0997No1: shikimate kinase (No1) | ATP + shikimate + 0.00018519 prot_G8BR86 => 3-phosphoshikimic acid + ADP + H+ | cytoplasm | - | ARO1 | -
r_0065No1: 3-phosphoshikimate 1-carboxyvinyltransferase (No1) | 3-phosphoshikimic acid + phosphoenolpyruvate + 8.2672e-06 prot_G8BR86 => 5-O-(1-carboxyvinyl)-3-phosphoshikimic acid + phosphate | cytoplasm | - | ARO1 | -
r_0279No1: chorismate synthase (No1) | 5-O-(1-carboxyvinyl)-3-phosphoshikimic acid + 0.00031928 prot_G8BQJ6 => chorismate + phosphate | cytoplasm | - | ARO2 | -
r_0278No1: chorismate mutase (No1) | chorismate + 7.6947e-07 prot_G8C0L6 => prephenate | cytoplasm | - | ARO7 | -
r_0938: prephenate dehydratase | H+ + prephenate => CO2 + H2O + keto-phenylpyruvate | cytoplasm | 4.2.1.51 | PHA2 | -
r_0042No2: 3-deoxy-D-arabino-heptulosonate 7-phosphate synthetase (No2) | 2.3742e-05 prot_G8C0G7 + pmet_r_0042 => 7-phospho-2-dehydro-3-deoxy-D-arabino-heptonic acid + phosphate | cytoplasm | - | ARO3 | -
r_1050No1: transketolase 2 (No1) | D-erythrose 4-phosphate + D-xylulose 5-phosphate + 2.851e-06 prot_G8C0M6 => D-fructose 6-phosphate + glyceraldehyde 3-phosphate | cytoplasm | - | TKL2 | -
r_0886No1: phosphofructokinase (No1) | ATP + D-fructose 6-phosphate + 7.7809e-07 prot_G8BNW7 => ADP + D-fructose 1,6-bisphosphate + H+ | cytoplasm | - | PFK1 | -
r_0450No1: fructose-bisphosphate aldolase (No1) | D-fructose 1,6-bisphosphate + 4.3066e-06 prot_G8C189 => dihydroxyacetone phosphate + glyceraldehyde 3-phosphate | cytoplasm | - | FBA1 | -
r_1054No1: triose-phosphate isomerase (No1) | dihydroxyacetone phosphate + 5.5556e-07 prot_G8C0I1 => glyceraldehyde 3-phosphate | cytoplasm | - | TPI1 | -
r_0450_REVNo1: fructose-bisphosphate aldolase (reversible) (No1) | dihydroxyacetone phosphate + glyceraldehyde 3-phosphate + 0.13889 prot_G8C189 => D-fructose 1,6-bisphosphate | cytoplasm | - | FBA1 | -
r_1049_REVNo1: transketolase 1 (reversible) (No1) | glyceraldehyde 3-phosphate + sedoheptulose 7-phosphate + 2.851e-06 prot_G8C0M6 => D-xylulose 5-phosphate + ribose-5-phosphate | cytoplasm | - | TKL2 | -
r_1049No1: transketolase 1 (No1) | D-xylulose 5-phosphate + ribose-5-phosphate + 2.851e-06 prot_G8C0M6 => glyceraldehyde 3-phosphate + sedoheptulose 7-phosphate | cytoplasm | - | TKL2 | -
r_1050_REVNo1: transketolase 2 (reversible) (No1) | D-fructose 6-phosphate + glyceraldehyde 3-phosphate + 2.851e-06 prot_G8C0M6 => D-erythrose 4-phosphate + D-xylulose 5-phosphate | cytoplasm | - | TKL2 | -
r_0990_REVNo1: sedoheptulose 1,7-bisphosphate D-glyceraldehyde-3-phosphate-lyase (reversible) (No1) | D-erythrose 4-phosphate + dihydroxyacetone phosphate + 0.13889 prot_G8C189 => sedoheptulose 1,7-bisphosphate | cytoplasm | - | FBA1 | -
r_2126: sedoheptulose bisphosphatase | sedoheptulose 1,7-bisphosphate => phosphate + sedoheptulose 7-phosphate | cytoplasm | 3.1.3.37 | SHB17 | -
r_0887No1: phosphofructokinase (s7p) (No1) | ATP + sedoheptulose 7-phosphate + 7.7809e-07 prot_G8BNW7 => ADP + H+ + sedoheptulose 1,7-bisphosphate | cytoplasm | - | PFK1 | -
r_0990No1: sedoheptulose 1,7-bisphosphate D-glyceraldehyde-3-phosphate-lyase (No1) | sedoheptulose 1,7-bisphosphate + 0.092593 prot_G8C189 => D-erythrose 4-phosphate + dihydroxyacetone phosphate | cytoplasm | - | FBA1 | -
r_1048_REVNo1: transaldolase (reversible) (No1) | D-erythrose 4-phosphate + D-fructose 6-phosphate + 1.213e-05 prot_G8BYE7 => glyceraldehyde 3-phosphate + sedoheptulose 7-phosphate | cytoplasm | - | TAL1 | -
r_1054_REVNo1: triose-phosphate isomerase (reversible) (No1) | glyceraldehyde 3-phosphate + 1.6633e-08 prot_G8C0I1 => dihydroxyacetone phosphate | cytoplasm | - | TPI1 | -
r_0322_REVNo1: D-fructose 1-phosphate D-glyceraldehyde-3-phosphate-lyase (reversible) (No1) | D-glyceraldehyde + dihydroxyacetone phosphate + 0.13889 prot_G8C189 => D-fructose 1-phosphate | cytoplasm | - | FBA1 | -
r_0322No1: D-fructose 1-phosphate D-glyceraldehyde-3-phosphate-lyase (No1) | D-fructose 1-phosphate + 4.5687e-05 prot_G8C189 => D-glyceraldehyde + dihydroxyacetone phosphate | cytoplasm | - | FBA1 | -
r_0984_REVNo1: ribulose 5-phosphate 3-epimerase (reversible) (No1) | D-xylulose 5-phosphate + 2.1368e-07 prot_G8BPQ8 => D-ribulose 5-phosphate | cytoplasm | - | RPE1 | -
r_0982: ribose-5-phosphate isomerase | D-ribulose 5-phosphate => ribose-5-phosphate | cytoplasm | 5.3.1.6 | RKI1 | -
r_0916: phosphoribosylpyrophosphate synthetase | ATP + ribose-5-phosphate => AMP + H+ + PRPP | cytoplasm | 2.7.6.1 | (PRS1 and PRS2) or (PRS1 and PRS3) or (PRS1 and PRS4) or (PRS2 and PRS5) or (PRS4 and PRS5) | -
r_0225: ATP phosphoribosyltransferase | ATP + PRPP => 5-phosphoribosyl-ATP + diphosphate | cytoplasm | 2.4.2.17 | HIS1 | -
r_0910No1: phosphoribosyl-ATP pyrophosphatase (No1) | 5-phosphoribosyl-ATP + H2O + 7.9365e-06 prot_G8BU80 => 1-(5-phosphoribosyl)-5'-AMP + diphosphate + H+ | cytoplasm | - | HIS4 | -
r_0909No1: phosphoribosyl-AMP cyclohydrolase (No1) | 1-(5-phosphoribosyl)-5'-AMP + H2O + 7.9365e-06 prot_G8BU80 => 1-(5-phospho-D-ribosyl)-5-[(5-phospho-D-ribosylamino)methylideneamino]imidazole-4-carboxamide | cytoplasm | - | HIS4 | -
r_0007No1: 1-(5-phosphoribosyl)-5-[(5-phosphoribosylamino)methylideneamino)imidazole-4-carboxamide isomerase (No1) | 1-(5-phospho-D-ribosyl)-5-[(5-phospho-D-ribosylamino)methylideneamino]imidazole-4-carboxamide + 8.6806e-06 prot_G8BQT9 => 5-[(5-phospho-1-deoxy-D-ribulos-1-ylamino)methylideneamino]-1-(5-phospho-D-ribosyl)imidazole-4-carboxamide | cytoplasm | - | HIS6 | -
r_0563No1: Imidazole-glycerol-3-phosphate synthase (No1) | 5-[(5-phospho-1-deoxy-D-ribulos-1-ylamino)methylideneamino]-1-(5-phospho-D-ribosyl)imidazole-4-carboxamide + L-glutamine + 1.2626e-05 prot_G8BYT8 => AICAR + D-erythro-1-(imidazol-4-yl)glycerol 3-phosphate + H+ + L-glutamate | cytoplasm | - | HIS7 | -
r_0564No1: imidazoleglycerol-phosphate dehydratase (No1) | D-erythro-1-(imidazol-4-yl)glycerol 3-phosphate + 0.00010753 prot_G8BMR4 => 3-(imidazol-4-yl)-2-oxopropyl dihydrogen phosphate + H2O | cytoplasm | - | HIS3 | -
r_0982_REV: ribose-5-phosphate isomerase (reversible) | ribose-5-phosphate => D-ribulose 5-phosphate | cytoplasm | 5.3.1.6 | RKI1 | -
r_0984No1: ribulose 5-phosphate 3-epimerase (No1) | D-ribulose 5-phosphate + 2.1368e-07 prot_G8BPQ8 => D-xylulose 5-phosphate | cytoplasm | - | RPE1 | -
r_0893_REVNo2: phosphoglycerate mutase (reversible) (No2) | 5.2411e-07 prot_G8BTV2 + pmet_r_0893_REV => 3-phosphonato-D-glycerate(3-) | cytoplasm | - | GPM1 | -
r_0962No1: pyruvate kinase (No1) | ADP + H+ + phosphoenolpyruvate + 1.1973e-06 prot_G8BWN6 => ATP + pyruvate | cytoplasm | - | PYK2 | -
r_0893No2: phosphoglycerate mutase (No2) | 5.2411e-07 prot_G8BTV2 + pmet_r_0893 => 2-phospho-D-glyceric acid | cytoplasm | - | GPM1 | -
r_0216No2: aspartate transaminase (No2) | pmet_r_0216 + 8.6266e-07 prot_G8BW78 => L-glutamate + oxaloacetate | cytoplasm | - | AAT1 | -
r_0537No1: histidinol-phosphatase (No1) | H2O + L-histidinol phosphate + 6.6138e-07 prot_G8BN21 => L-histidinol + phosphate | cytoplasm | - | HIS2 | -
r_0536No1: histidinol dehydrogenase (No1) | H2O + L-histidinol + 2 NAD + 7.9365e-06 prot_G8BU80 => 3 H+ + L-histidine + 2 NADH | cytoplasm | - | HIS4 | -
r_0678: L-aminoadipate-semialdehyde dehydrogenase (NADPH) | ATP + H+ + L-2-aminoadipate + NADPH => AMP + diphosphate + L-allysine + NADP(+) | cytoplasm | 1.2.1.31, 1.2.1.95, 2.7.8.7 | LYS2 and LYS5 | -
r_0208: argininosuccinate synthase | ATP + L-aspartate + L-citrulline => (N(omega)-L-arginino)succinic acid + AMP + diphosphate + H+ | cytoplasm | 6.3.4.5 | ARG1 | -
r_0207: argininosuccinate lyase | (N(omega)-L-arginino)succinic acid => fumarate + L-arginine | cytoplasm | 4.3.2.1 | ARG4 | -
r_0207_REV: argininosuccinate lyase (reversible) | fumarate + L-arginine => (N(omega)-L-arginino)succinic acid | cytoplasm | 4.3.2.1 | ARG4 | -
r_0208_REV: argininosuccinate synthase (reversible) | (N(omega)-L-arginino)succinic acid + AMP + diphosphate + H+ => ATP + L-aspartate + L-citrulline | cytoplasm | 6.3.4.5 | ARG1 | -
r_0215No1: aspartate kinase (No1) | ATP + L-aspartate + 1.2237e-06 prot_G8BRA0 => 4-phospho-L-aspartate + ADP | cytoplasm | - | HOM3 | -
r_0219: aspartate-semialdehyde dehydrogenase | 4-phospho-L-aspartate + H+ + NADPH => L-aspartate 4-semialdehyde + NADP(+) + phosphate | cytoplasm | 1.2.1.11 | HOM2 | -
r_0546No1: homoserine dehydrogenase (NADH) (No1) | H+ + L-aspartate 4-semialdehyde + NADH + 1.2302e-05 prot_G8BZP6 => L-homoserine + NAD | cytoplasm | - | HOM6 | -
r_0548: homoserine kinase | ATP + L-homoserine => ADP + H+ + O-phospho-L-homoserine | cytoplasm | 2.7.1.39 | THR1 | -
r_1041: threonine synthase | H2O + O-phospho-L-homoserine => L-threonine + phosphate | cytoplasm | 4.2.3.1 | THR4 | -
r_0692: L-threonine deaminase | L-threonine => 2-oxobutanoate + ammonium | cytoplasm | 4.3.1.17, 4.3.1.19 | CHA1 | -
r_1040: threonine aldolase | L-threonine => acetaldehyde + L-glycine | cytoplasm | 4.1.2.48 | GLY1 | -
r_0547No1: homoserine dehydrogenase (NADP) (No1) | H+ + L-aspartate 4-semialdehyde + NADPH + 1.2302e-05 prot_G8BZP6 => L-homoserine + NADP(+) | cytoplasm | - | HOM6 | -
r_0206No1: arginase (No1) | H2O + L-arginine + 5.1728e-07 prot_G8BXN5 => ornithine + urea | cytoplasm | - | CAR1 | -
r_0816: ornithine carbamoyltransferase | carbamoyl phosphate + ornithine => H+ + L-citrulline + phosphate | cytoplasm | 2.1.3.3 | ARG3 | -
r_0216_REVNo2: aspartate transaminase (reversible) (No2) | 4.8393e-07 prot_G8BW78 + pmet_r_0216_REV => 2-oxoglutarate + L-aspartate | cytoplasm | - | AAT1 | -
r_0812: O-acetylhomoserine (thiol)-lyase | methanethiol + O-acetyl-L-homoserine => acetate + H+ + L-methionine | cytoplasm | 2.5.1.47, 2.5.1.49 | MET17 | -
r_0726No1: methionine adenosyltransferase (No1) | ATP + H2O + L-methionine + 3.1458 prot_G8BQ57 => diphosphate + phosphate + S-adenosyl-L-methionine | cytoplasm | - | SAM2 | -
r_0813: O-acetylhomoserine (thiol)-lyase | hydrogen sulfide + O-acetyl-L-homoserine => acetate + H+ + L-homocysteine | cytoplasm | 2.5.1.47, 2.5.1.49 | MET17 | -
r_0085: 5-methyltetrahydropteroyltriglutamate-homocysteine S-methyltransferase | 5-methyltetrahydropteroyltri-L-glutamic acid + L-homocysteine => L-methionine + tetrahydropteroyltri-L-glutamic acid | cytoplasm | 2.1.1.14 | MET6 | -
r_0727: methionine synthase | 5-methyltetrahydrofolate + L-homocysteine => H+ + L-methionine + THF | cytoplasm | 2.1.1.14 | MET6 | -
arm_r_0020: 2-deoxy-D-arabino-heptulosonate 7-phosphate synthetase (arm) | D-erythrose 4-phosphate + H2O + phosphoenolpyruvate => pmet_r_0020 | mitochondrion | - | ARO3 or ARO4 | -
r_0020No1: 2-deoxy-D-arabino-heptulosonate 7-phosphate synthetase (No1) | pmet_r_0020 [mitochondrion] + 2.3742e-05 prot_G8C0G7 [cytoplasm] => 7-phospho-2-dehydro-3-deoxy-D-arabino-heptonic acid [mitochondrion] + phosphate [mitochondrion] | several | - | ARO3 | -
r_0020No2: 2-deoxy-D-arabino-heptulosonate 7-phosphate synthetase (No2) | pmet_r_0020 [mitochondrion] + 2.3742e-05 prot_G8BPJ8 [cytoplasm] => 7-phospho-2-dehydro-3-deoxy-D-arabino-heptonic acid [mitochondrion] + phosphate [mitochondrion] | several | - | ARO4 | -
r_0030No1: 2-oxo-4-methyl-3-carboxypentanoate decarboxylation (No1) | (2S)-2-isopropyl-3-oxosuccinate [mitochondrion] + H+ [mitochondrion] + 2.2474e-07 prot_G8BQ96 [cytoplasm] => 4-methyl-2-oxopentanoate [mitochondrion] + CO2 [mitochondrion] | several | - | BAT1 | -
r_0700_REVNo1: leucine transaminase (reversible) (No1) | 4-methyl-2-oxopentanoate [mitochondrion] + L-glutamate [mitochondrion] + 2.584e-07 prot_G8BQ96 [cytoplasm] => 2-oxoglutarate [mitochondrion] + L-leucine [mitochondrion] | several | - | BAT1 | -
r_0674: L-alanine transaminase | 2-oxoglutarate + L-alanine => L-glutamate + pyruvate | mitochondrion | 2.6.1.2 | ALT1 | -
r_0118: acteylornithine transaminase | 2-acetamido-5-oxopentanoate + L-glutamate => 2-oxoglutarate + N(2)-acetyl-L-ornithine | mitochondrion | 2.6.1.11 | ARG8 | -
r_0682: L-erythro-4-hydroxyglutamate:2-oxoglutarate aminotransferase | 2-oxoglutarate + erythro-4-hydroxy-L-glutamic acid => 4-hydroxy-2-oxoglutarate + L-glutamate | mitochondrion | 2.6.1.1 | AAT1 | -
r_0217: aspartate transaminase | L-glutamate + oxaloacetate => 2-oxoglutarate + L-aspartate | mitochondrion | 2.6.1.1 | AAT1 | -
r_1838: homocitrate synthase | 2-oxoglutarate + acetyl-CoA + H2O => CoA + H+ + homocitrate | mitochondrion | 2.3.3.14 | LYS21 or LYS20 | -
r_0027No1: 2-methylcitrate dehydratase (No1) | homocitrate [mitochondrion] + 0.00011111 prot_G8BZZ4 [cytoplasm] => but-1-ene-1,2,4-tricarboxylic acid [mitochondrion] + H2O [mitochondrion] | several | - | LYS4 | -
arm_r_0542: homoacontinate hydratase (arm) | but-1-ene-1,2,4-tricarboxylic acid + H2O => pmet_r_0542 | mitochondrion | - | ACO2 or LYS4 | -
r_0542No1: homoacontinate hydratase (No1) | pmet_r_0542 [mitochondrion] + 0.00037037 prot_G8BZK2 [cytoplasm] => homoisocitrate [mitochondrion] | several | - | ACO2 | -
r_0545: homoisocitrate dehydrogenase | homoisocitrate + NAD => 2-oxoadipic acid + CO2 + H+ + NADH | mitochondrion | 1.1.1.87 | LYS12 | -
arm_r_0542_REV: homoacontinate hydratase (reversible) (arm) | homoisocitrate => pmet_r_0542_REV | mitochondrion | - | ACO2 or LYS4 | -
r_0542_REVNo1: homoacontinate hydratase (reversible) (No1) | 1.382e-10 prot_G8BZK2 [cytoplasm] + pmet_r_0542_REV [mitochondrion] => but-1-ene-1,2,4-tricarboxylic acid [mitochondrion] + H2O [mitochondrion] | several | - | ACO2 | -
r_0027_REVNo1: 2-methylcitrate dehydratase (reversible) (No1) | but-1-ene-1,2,4-tricarboxylic acid [mitochondrion] + H2O [mitochondrion] + 0.00011111 prot_G8BZZ4 [cytoplasm] => homocitrate [mitochondrion] | several | - | LYS4 | -
r_0542_REVNo2: homoacontinate hydratase (reversible) (No2) | 0.00011111 prot_G8BZZ4 [cytoplasm] + pmet_r_0542_REV [mitochondrion] => but-1-ene-1,2,4-tricarboxylic acid [mitochondrion] + H2O [mitochondrion] | several | - | LYS4 | -
r_0542No2: homoacontinate hydratase (No2) | 0.00011111 prot_G8BZZ4 [cytoplasm] + pmet_r_0542 [mitochondrion] => homoisocitrate [mitochondrion] | several | - | LYS4 | -
r_0664No1: isoleucine transaminase (No1) | 2-oxoglutarate [mitochondrion] + L-isoleucine [mitochondrion] + 2.584e-07 prot_G8BQ96 [cytoplasm] => (S)-3-methyl-2-oxopentanoate [mitochondrion] + L-glutamate [mitochondrion] | several | - | BAT1 | -
r_0664_REVNo1: isoleucine transaminase (reversible) (No1) | (S)-3-methyl-2-oxopentanoate [mitochondrion] + L-glutamate [mitochondrion] + 2.584e-07 prot_G8BQ96 [cytoplasm] => 2-oxoglutarate [mitochondrion] + L-isoleucine [mitochondrion] | several | - | BAT1 | -
r_0700No1: leucine transaminase (No1) | 2-oxoglutarate [mitochondrion] + L-leucine [mitochondrion] + 3.0933e-07 prot_G8BQ96 [cytoplasm] => 4-methyl-2-oxopentanoate [mitochondrion] + L-glutamate [mitochondrion] | several | - | BAT1 | -
r_0674_REV: L-alanine transaminase (reversible) | L-glutamate + pyruvate => 2-oxoglutarate + L-alanine | mitochondrion | 2.6.1.2 | ALT1 | -
r_1088No1: valine transaminase, mitochondiral (No1) | 2-oxoglutarate [mitochondrion] + L-valine [mitochondrion] + 2.2474e-07 prot_G8BQ96 [cytoplasm] => 3-methyl-2-oxobutanoate [mitochondrion] + L-glutamate [mitochondrion] | several | - | BAT1 | -
r_0025: 2-isopropylmalate synthase | 3-methyl-2-oxobutanoate + acetyl-CoA + H2O => 2-isopropylmalate + CoA + H+ | mitochondrion | 2.3.3.13 | LEU4 | -
r_1088_REVNo1: valine transaminase, mitochondiral (reversible) (No1) | 3-methyl-2-oxobutanoate [mitochondrion] + L-glutamate [mitochondrion] + 2.584e-07 prot_G8BQ96 [cytoplasm] => 2-oxoglutarate [mitochondrion] + L-valine [mitochondrion] | several | - | BAT1 | -
arm_r_0761: N-acteylglutamate synthase (arm) | acetyl-CoA + L-glutamate => pmet_r_0761 | mitochondrion | - | ARG2 or ARG7 | -
r_0761No1: N-acteylglutamate synthase (No1) | pmet_r_0761 [mitochondrion] + 1.1273e-06 prot_G8BXJ2 [cytoplasm] => CoA [mitochondrion] + H+ [mitochondrion] + N-acetyl-L-glutamate [mitochondrion] | several | - | ARG2 | -
r_0115: acetylglutamate kinase | ATP + N-acetyl-L-glutamate => ADP + N-acetyl-L-gamma-glutamyl phosphate | mitochondrion | 1.2.1.38, 2.7.2.8 | ARG5,6 | -
r_0759: N-acetyl-g-glutamyl-phosphate reductase | H+ + N-acetyl-L-gamma-glutamyl phosphate + NADPH => 2-acetamido-5-oxopentanoate + NADP(+) + phosphate | mitochondrion | 1.2.1.38, 2.7.2.8 | ARG5,6 | -
r_2131No1: isocitrate dehydrogenase (No1) | isocitrate [mitochondrion] + NADP(+) [mitochondrion] + 4.7646e-06 prot_G8BPV7 [cytoplasm] => 2-oxoglutarate [mitochondrion] + CO2 [mitochondrion] + NADPH [mitochondrion] | several | - | IDP1 | -
arm_r_0761_REV: N-acteylglutamate synthase (reversible) (arm) | CoA + H+ + N-acetyl-L-glutamate => pmet_r_0761_REV | mitochondrion | - | ARG2 or ARG7 | -
r_0761_REVNo1: N-acteylglutamate synthase (reversible) (No1) | 1.1273e-06 prot_G8BXJ2 [cytoplasm] + pmet_r_0761_REV [mitochondrion] => acetyl-CoA [mitochondrion] + L-glutamate [mitochondrion] | several | - | ARG2 | -
r_0300: citrate synthase | acetyl-CoA + H2O + oxaloacetate => citrate + CoA + H+ | mitochondrion | 2.3.3.1 | CIT1 or CIT3 | -
r_0302: citrate to cis-aconitate(3-) | citrate => cis-aconitate + H2O | mitochondrion | 4.2.1.3 | ACO1 | -
r_0280: cis-aconitate(3-) to isocitrate | cis-aconitate + H2O => isocitrate | mitochondrion | 4.2.1.3 | ACO1 | -
r_0658: isocitrate dehydrogenase (NAD+) | isocitrate + NAD => 2-oxoglutarate + CO2 + NADH | mitochondrion | 1.1.1.41 | IDH1 and IDH2 | -
r_0280_REV: cis-aconitate(3-) to isocitrate (reversible) | isocitrate => cis-aconitate + H2O | mitochondrion | 4.2.1.3 | ACO1 | -
r_0302_REV: citrate to cis-aconitate(3-) (reversible) | cis-aconitate + H2O => citrate | mitochondrion | 4.2.1.3 | ACO1 | -
r_0818No1: ornithine transacetylase (No1) | L-glutamate [mitochondrion] + N(2)-acetyl-L-ornithine [mitochondrion] + 1.1273e-06 prot_G8C065 [cytoplasm] => N-acetyl-L-glutamate [mitochondrion] + ornithine [mitochondrion] | several | - | ARG7 | -
r_0761_REVNo2: N-acteylglutamate synthase (reversible) (No2) | 1.1273e-06 prot_G8C065 [cytoplasm] + pmet_r_0761_REV [mitochondrion] => acetyl-CoA [mitochondrion] + L-glutamate [mitochondrion] | several | - | ARG7 | -
r_0761No2: N-acteylglutamate synthase (No2) | pmet_r_0761 [mitochondrion] + 1.1273e-06 prot_G8C065 [cytoplasm] => CoA [mitochondrion] + H+ [mitochondrion] + N-acetyl-L-glutamate [mitochondrion] | several | - | ARG7 | -
arm_r_0016: 2-aceto-2-hydroxybutanoate synthase (arm) | 2-oxobutanoate + H+ + pyruvate => pmet_r_0016 | mitochondrion | - | (ILV6 and ILV2) or ILV2 | -
r_0016No1: 2-aceto-2-hydroxybutanoate synthase (No1) | pmet_r_0016 [mitochondrion] + 1.7253e-05 prot_G8BW51 [cytoplasm] + 1.7253e-05 prot_G8C1L5 [cytoplasm] => (S)-2-acetyl-2-hydroxybutanoate [mitochondrion] + CO2 [mitochondrion] | several | - | ILV6 and ILV2 | -
r_0669No1: ketol-acid reductoisomerase (2-aceto-2-hydroxybutanoate) (No1) | (S)-2-acetyl-2-hydroxybutanoate [mitochondrion] + H+ [mitochondrion] + NADPH [mitochondrion] + 0.00039683 prot_G8BYE9 [cytoplasm] => (2R,3R)-2,3-dihydroxy-3-methylpentanoate [mitochondrion] + NADP(+) [mitochondrion] | several | - | ILV5 | -
r_0353: dihydroxy-acid dehydratase (2,3-dihydroxy-3-methylpentanoate) | (2R,3R)-2,3-dihydroxy-3-methylpentanoate => (S)-3-methyl-2-oxopentanoate + H2O | mitochondrion | 4.2.1.9 | ILV3 | -
r_0016No2: 2-aceto-2-hydroxybutanoate synthase (No2) | pmet_r_0016 [mitochondrion] + 1.7253e-05 prot_G8BW51 [cytoplasm] => (S)-2-acetyl-2-hydroxybutanoate [mitochondrion] + CO2 [mitochondrion] | several | - | ILV2 | -
arm_r_0097: acetolactate synthase (arm) | H+ + 2 pyruvate => pmet_r_0097 | mitochondrion | - | (ILV6 and ILV2) or ILV2 | -
r_0097No1: acetolactate synthase (No1) | 3.4507e-05 prot_G8BW51 [cytoplasm] + 3.4507e-05 prot_G8C1L5 [cytoplasm] + pmet_r_0097 [mitochondrion] => 2-acetyllactic acid [mitochondrion] + CO2 [mitochondrion] | several | - | ILV6 and ILV2 | -
r_0096No1: acetohydroxy acid isomeroreductase (No1) | 2-acetyllactic acid [mitochondrion] + H+ [mitochondrion] + NADPH [mitochondrion] + 0.00039683 prot_G8BYE9 [cytoplasm] => (R)-2,3-dihydroxy-3-methylbutanoate [mitochondrion] + NADP(+) [mitochondrion] | several | - | ILV5 | -
r_0352: dihydroxy-acid dehydratase (2,3-dihydroxy-3-methylbutanoate) | (R)-2,3-dihydroxy-3-methylbutanoate => 3-methyl-2-oxobutanoate + H2O | mitochondrion | 4.2.1.9 | ILV3 | -
r_0097No2: acetolactate synthase (No2) | 3.4507e-05 prot_G8BW51 [cytoplasm] + pmet_r_0097 [mitochondrion] => 2-acetyllactic acid [mitochondrion] + CO2 [mitochondrion] | several | - | ILV2 | -
r_0687No1: L-hydroxyproline reductase (NADP) (No1) | 1-pyrroline-3-hydroxy-5-carboxylic acid + 2 H+ + NADPH + 4.0026e-07 prot_G8BY27 => L-proline + NADP(+) | cytoplasm | - | PRO3 | -
r_0693No1: L-threonine deaminase (No1) | L-threonine [mitochondrion] + 9.6787e-07 prot_G8BUK8 [cytoplasm] => 2-oxobutanoate [mitochondrion] + ammonium [mitochondrion] | several | - | ILV1 | -
r_0957No1: pyrroline-5-carboxylate reductase (No1) | 1-pyrroline-5-carboxylate + 2 H+ + NADPH + 4.0026e-07 prot_G8BY27 => L-proline + NADP(+) | cytoplasm | - | PRO3 | -
r_4042No1: raffinose invertase (No1) | raffinose [extracellular] + 8.6806e-06 prot_G8BQT9 [cytoplasm] => D-fructose [extracellular] + melibiose [extracellular] | several | - | HIS6 | -
r_0503No1: glycine hydroxymethyltransferase (No1) | L-serine [mitochondrion] + THF [mitochondrion] + 1.8519e-05 prot_G8C204 [cytoplasm] => 5,10-methylenetetrahydrofolate [mitochondrion] + H2O [mitochondrion] + L-glycine [mitochondrion] | several | - | SHM1 | -
r_0503_REVNo1: glycine hydroxymethyltransferase (reversible) (No1) | 5,10-methylenetetrahydrofolate [mitochondrion] + H2O [mitochondrion] + L-glycine [mitochondrion] + 1.7581e-05 prot_G8C204 [cytoplasm] => L-serine [mitochondrion] + THF [mitochondrion] | several | - | SHM1 | -

Genes: YER152C, ARO8, BNA3, LEU4, LEU9, CIT3, BAT2, THR4, MET6, ARG5,6, ARG8, TRP4, TRP2, TRP3, ARG4, ARG1, AAT1, HOM2, HIS1, ACO1, CIT1, CIT2, CYS3, STR2, MET17, ILV3, ERR2, ENO1, ENO2, ERR3, ERR1, PRO1, GLT1, PRO2, SHM2, HIS5, LYS21, LYS20, LYS12, THR1, IDH1, IDH2, IDP2, IDP3, ALT1, GLY1, LYS2, LYS5, CHA1, YLL058W, YML082W, ARG3, TRP1, PRS1, PRS2, PRS3, PRS4, PRS5, SER2, PHA2, RKI1, LYS9, SHB17, HIS6, ILV6, ILV2, ARO3, ARO4, LEU1, LYS4, BAT1, ARO1, LEU2, ILV5, CAR1, HOM3, AAT2, ARO7, ARO2, CYS4, FBA1, GPM1, GLN1, SHM1, HIS4, HIS2, ACO2, HOM6, HIS7, HIS3, PRO3, ILV1, SAM2, ARG2, ARG7, PFK1, SER33, PGK1, YOR283W, SER1, PYC2, PYK2, RPE1, LYS1, TAL1, TKL2, TPI1, TRP5, IDP1